One subsystem of EMBL GEMs Streptoalloteichus hindustanus DSM 44523, a genome-scale metabolic model of Streptoalloteichus hindustanus DSM 44523: 3 reactions and 4 genes.
The model file names no subsystems; reactions are grouped by the subsystem or pathway that their identifiers have in BiGG, VMH, KEGG or MetaCyc, so a group may be only a fragment of its pathway.

reaction | equation | compartment | EC | gene rule | PMID
Amidase | H2O + Acetamide → Acetate + Ammonium | cytosol | 3.5.1.4 | WP_073489956.1 | -
Choline dehydrogenase | Choline + Nicotinamide adenine dinucleotide → Betaine aldehyde + H+ + Nicotinamide adenine dinucleotide - reduced | cytosol | 1.1.1.1 | WP_073481131.1 or WP_073484638.1 or WP_073486193.1 | -
NH4OH dissociation | H+ + Ammonium hydroxide ⇌ H2O + Ammonium | cytosol | - | - | -

Subsystem: Other Amino Acid Metabolism